Tyrosine metabolism in Klebsiella oxytoca ICU1 2b
Subsystem of AGORA2 Klebsiella oxytoca ICU1 2b, a genome-scale metabolic model of Klebsiella oxytoca ICU1 2b, version 2.01. It holds 13 reactions and 24 genes.
Reactions are grouped by the subsystem they have in other AGORA2 strains.

reaction | equation | compartment | EC | gene rule | PMID
3HPHACOX: 3-Hydroxyphenylacetate,NADH:oxygen oxidoreductase (3-hydroxylating) | 3-Hydroxyphenylacetate + H+ + NADH + O2 -> (3,4-dihydroxyphenyl)acetate + H2O + NAD+ | cytoplasm | 1.14.13.3 | Klebsiella_oxytoca_ICU1_2b__.RAST.CDS.3370 or Klebsiella_oxytoca_ICU1_2b__.RAST.CDS.2872 | -
DHPDO: 3,4-dihydroxyphenylacetate 2,3-dioxygenase | (3,4-dihydroxyphenyl)acetate + O2 -> 5-Carboxymethyl-2-hydroxymuconate semialdehyde + H+ | cytoplasm | 1.13.11.15 | Klebsiella_oxytoca_ICU1_2b__.RAST.CDS.3376 | -
4C2HM6SADH: 4 carboxy 2 hydroxymuconate 6 semialdehyde dehydrogenase | 5-Carboxymethyl-2-hydroxymuconate semialdehyde + H2O + NAD+ -> 5-Carboxymethyl-2-hydroxymuconate + 2 H+ + NADH | cytoplasm | 1.1.1.312 | Klebsiella_oxytoca_ICU1_2b__.RAST.CDS.3377 | -
5CM2HMUDI: 5 carboxymethyl 2 hydroxymuconate delta isomerase | 5-Carboxymethyl-2-hydroxymuconate <-> 5-Carboxy-2-oxohept-3-enedioate | cytoplasm | 5.3.3.10 | Klebsiella_oxytoca_ICU1_2b__.RAST.CDS.3375 | -
5C2O3EDDC: 5 carboxy 2 oxohept 3 enedioate decarboxylation | 5-Carboxy-2-oxohept-3-enedioate + H+ -> 2-Hydroxyhepta-2-4-dienedioate + CO2 | cytoplasm | 4.1.1.68 | Klebsiella_oxytoca_ICU1_2b__.RAST.CDS.3379 or Klebsiella_oxytoca_ICU1_2b__.RAST.CDS.3378 | -
HHDDI: 2-hydroxyhepta-2,4-diene-1,7-dioate isomerase | 2-Hydroxyhepta-2-4-dienedioate <-> 2-Oxohept-3-ene-1,7-dioate | cytoplasm | 4.1.1.68 | Klebsiella_oxytoca_ICU1_2b__.RAST.CDS.3379 or Klebsiella_oxytoca_ICU1_2b__.RAST.CDS.3378 | -
OHEDH: 2-oxo-hept-3-ene-1,7-dioate hydratase | 2-Oxohept-3-ene-1,7-dioate + H2O -> 2,4-Dihydroxyhept-2-enedioate | cytoplasm | 4.2.1.- | Klebsiella_oxytoca_ICU1_2b__.RAST.CDS.3374 | -
4HP34DHPD: 4-hydroxyphenylacetate,nadh[c]:oxygen oxidoreductase (3-hydroxylating) | 4-hydroxyphenylacetate + H+ + NADH + O2 -> (3,4-dihydroxyphenyl)acetate + H2O + NAD+ | cytoplasm | 1.14.13.3 | Klebsiella_oxytoca_ICU1_2b__.RAST.CDS.2872 or Klebsiella_oxytoca_ICU1_2b__.RAST.CDS.3370 | -
PPND: prephenate dehydrogenase | NAD+ + Prephenate -> 3-(4-hydroxyphenyl)pyruvate + CO2 + NADH | cytoplasm | 1.3.1.12 | Klebsiella_oxytoca_ICU1_2b__.RAST.CDS.4093 | -
34HPPOR: 4-Hydroxyphenylpyruvate:Oxygen Oxidoreductase | 3-(4-hydroxyphenyl)pyruvate + O2 -> CO2 + homogentisate | cytoplasm | 1.13.11.27 | Klebsiella_oxytoca_ICU1_2b__.RAST.CDS.2557 or Klebsiella_oxytoca_ICU1_2b__.RAST.CDS.2556 or Klebsiella_oxytoca_ICU1_2b__.RAST.CDS.3617 | -
TYRTA: Tyrosine Transaminase | 2-Oxoglutarate + L-tyrosine <-> 3-(4-hydroxyphenyl)pyruvate + L-glutamate | cytoplasm | 2.6.1.1, 2.6.1.5, 2.6.1.57, 2.6.1.9 | Klebsiella_oxytoca_ICU1_2b__.RAST.CDS.1832 or Klebsiella_oxytoca_ICU1_2b__.RAST.CDS.4690 or Klebsiella_oxytoca_ICU1_2b__.RAST.CDS.1634 or Klebsiella_oxytoca_ICU1_2b__.RAST.CDS.1122 or Klebsiella_oxytoca_ICU1_2b__.RAST.CDS.1375 or Klebsiella_oxytoca_ICU1_2b__.RAST.CDS.1376 or Klebsiella_oxytoca_ICU1_2b__.RAST.CDS.1104 or Klebsiella_oxytoca_ICU1_2b__.RAST.CDS.3342 or Klebsiella_oxytoca_ICU1_2b__.RAST.CDS.4188 or Klebsiella_oxytoca_ICU1_2b__.RAST.CDS.3913 or (Klebsiella_oxytoca_ICU1_2b__.RAST.CDS.3005 and unknown gene) | -
PPND2: PrephenateNADP+ oxidoreductase(decarboxylating) | NADP+ + Prephenate -> 3-(4-hydroxyphenyl)pyruvate + CO2 + NADPH | cytoplasm | 1.3.1.13 | Klebsiella_oxytoca_ICU1_2b__.RAST.CDS.4093 | -
TYROXDAc: Tyramine:Oxygen Oxidoreductase (Deaminating) (Flavin-Containing) (Cytosol) | H2O + O2 + Tyramine -> (4-hydroxyphenyl)acetaldehyde + Hydrogen peroxide + Ammonium | cytoplasm | 1.4.3.21, 1.4.3.4, 1.4.9.2, 1.4.99.4 | Klebsiella_oxytoca_ICU1_2b__.RAST.CDS.98 | -

Genes: Klebsiella_oxytoca_ICU1_2b__.RAST.CDS.2557, Klebsiella_oxytoca_ICU1_2b__.RAST.CDS.2556, Klebsiella_oxytoca_ICU1_2b__.RAST.CDS.3617, Klebsiella_oxytoca_ICU1_2b__.RAST.CDS.3370, Klebsiella_oxytoca_ICU1_2b__.RAST.CDS.2872, Klebsiella_oxytoca_ICU1_2b__.RAST.CDS.3377, Klebsiella_oxytoca_ICU1_2b__.RAST.CDS.3379, Klebsiella_oxytoca_ICU1_2b__.RAST.CDS.3378, Klebsiella_oxytoca_ICU1_2b__.RAST.CDS.3375, Klebsiella_oxytoca_ICU1_2b__.RAST.CDS.3376, Klebsiella_oxytoca_ICU1_2b__.RAST.CDS.3374, Klebsiella_oxytoca_ICU1_2b__.RAST.CDS.4093, Klebsiella_oxytoca_ICU1_2b__.RAST.CDS.98, Klebsiella_oxytoca_ICU1_2b__.RAST.CDS.1832, Klebsiella_oxytoca_ICU1_2b__.RAST.CDS.4690, Klebsiella_oxytoca_ICU1_2b__.RAST.CDS.1634, Klebsiella_oxytoca_ICU1_2b__.RAST.CDS.1122, Klebsiella_oxytoca_ICU1_2b__.RAST.CDS.1375, Klebsiella_oxytoca_ICU1_2b__.RAST.CDS.1376, Klebsiella_oxytoca_ICU1_2b__.RAST.CDS.1104, Klebsiella_oxytoca_ICU1_2b__.RAST.CDS.3342, Klebsiella_oxytoca_ICU1_2b__.RAST.CDS.4188, Klebsiella_oxytoca_ICU1_2b__.RAST.CDS.3913, Klebsiella_oxytoca_ICU1_2b__.RAST.CDS.3005